D-ribose degradation in Aspergillus transmontanensis

Class: Carbohydrate metabolism. Proteins placed by automatic annotation (unreviewed entries).

Sub-pathway: D-ribose 5-phosphate from beta-D-ribopyranose
Step 2 of 2: ribokinase (EC 2.7.1.15). Genes: BDV41DRAFT_500042 (A0A5N6VN79), BDV41DRAFT_536333 (A0A5N6VZ19)
  D-ribose + ATP = D-ribose 5-phosphate + ADP + H(+) [RHEA:13697]
